UDP-N-acetyl-alpha-D-glucosamine biosynthesis in Paenibacillus nuruki

Class: Nucleotide-sugar biosynthesis. Proteins placed by automatic annotation (unreviewed entries).

Sub-pathway: UDP-N-acetyl-alpha-D-glucosamine from N-acetyl-alpha-D-glucosamine 1-phosphate
Step 1 of 1: UDP-N-acetylglucosamine diphosphorylase (EC 2.7.7.23); glucosamine-1-phosphate N-acetyltransferase (EC 2.3.1.157). Genes: glmU (PTI45_00599, A0A1E3LAL8)
  N-acetyl-alpha-D-glucosamine 1-phosphate + UTP + H(+) = UDP-N-acetyl-alpha-D-glucosamine + diphosphate [RHEA:13509]
  alpha-D-glucosamine 1-phosphate + acetyl-CoA = N-acetyl-alpha-D-glucosamine 1-phosphate + CoA + H(+) [RHEA:13725]
